Organism: Rattus norvegicus (translated from human by orthology)

Regulation collected from pathway and interaction resources:
Nr0b2 (Nuclear receptor subfamily 0 group B member 2) activates [this gene product] [BioGRID, HINT, HPRD, Lit-BM-17, SPIKE, SignaLink3; PMID 11535594, 10594021, 16455805, 16488887, 20516075, 27486225, 28128295, 15604093, 14672953, 21071413, 23331499]
Mapk3 (Mitogen-activated protein kinase 3) inhibits [this gene product] [PhosphoSite, SIGNOR; PMID 17317687, 21708125, 28196117, 34616001]
Nlk (Serine/threonine-protein kinase NLK) inhibits [this gene product] [ACSN, Cui2007, Wang; PMID 11274345, 14960582, 18855897, 20194509]
Nlkl1 inhibits [this gene product] [ACSN, Cui2007, Wang; PMID 11274345, 14960582, 18855897, 20194509]
Nr1i2 (Nuclear receptor subfamily 1 group I member 2) activates [this gene product] [HINT, Lit-BM-17, SignaLink3; PMID 15331348, 16455805, 23331499]
A6JJR8 acts on [this gene product] [HPRD, PhosphoPoint, PhosphoSite, SPIKE, iPTMnet, phosphoELM; PMID 16351573, 17317687]
Ctnnb1 inhibits [this gene product] [Cui2007, Lit-BM-17, SPIKE, Wang; PMID 12944908, 25241761]
Nr2c2 activates [this gene product] [HPRD, Lit-BM-17, SPIKE, SignaLink3; PMID 12522137, 23331499]
Prox1 inhibits [this gene product] [HINT, HPRD, SPIKE, Wang; PMID 16488887, 15604093]
Src (Proto-oncogene tyrosine-protein kinase Src) inhibits [this gene product] [PhosphoSite, SIGNOR, SPIKE, iPTMnet; PMID 22308320, 16713569]
Mapk11 acts on [this gene product] [HPRD, PhosphoNetworks, PhosphoSite, iPTMnet, phosphoELM; PMID 16351573]
Prkaa1 (5'-AMP-activated protein kinase catalytic subunit alpha-1) inhibits [this gene product] [HPRD, PhosphoSite, SIGNOR, iPTMnet, phosphoELM; PMID 12740371]
Prkaa2 inhibits (majority of sources) or activates [this gene product] [HPRD, HPRD-phos, PhosphoPoint, PhosphoSite, SIGNOR, Wang, dbPTM, iPTMnet, phosphoELM; PMID 12740371]
Prkab1 (5'-AMP-activated protein kinase subunit beta-1) acts on [this gene product] [dbPTM; PMID 12740371]
Prkaca acts on [this gene product] [SPIKE, iPTMnet; PMID 9234678]
Prkag2 acts on [this gene product] [SIGNOR; PMID 12740371]
Trim24 acts on [this gene product] [HPRD, PhosphoPoint; PMID 9115274]
Signalling regulators without a cited paper, each inhibits [this gene product]: A0A8I6AW38, LOC102553848 [Wang]; Mdfi [Cui2007, Wang]
Signalling regulators without a cited paper, each activates [this gene product]: A6K7B1, Isl1 [Wang]; Ctbp1, Mapk1, Mapk8, Tle1 [Cui2007, Wang]
[this gene product] induces transcription of [this gene product] [ExTRI, KEGG, PAZAR, TFactS, DoRothEA confidence D; PMID 10674400, 11435618, 11522818, 11535594, 11679424, 11818510, 12601360, 12915406, 15331348, 15550563, 15651981, 16771709, 16807375, 17022998, 1734282, 17403778, 18058600, 18474611, 19088433, 19353766, 19454287, 19835622, 20093419, 20621834, 21298017, 22808265, 23298640, 23775631, 24038081, 8065354, 8550563, 8620471, 9111350, 9651383]
Nr0b2 (Nuclear receptor subfamily 0 group B member 2) represses transcription of [this gene product] [ExTRI, GEREDB, NTNU.Curated, SIGNOR; PMID 10594021, 11535594, 11679424, 12601360, 12716764, 14672953, 16527247, 21725089, 24318876]
Sp1 (Transcription factor Sp1) induces transcription of [this gene product] [ENCODE-proximal, ExTRI, RegNetwork, TFactS, TRED, TRRD, TRRUST, DoRothEA confidence A; PMID 15651981, 19540905, 23307400]
Gata6 (Transcription factor GATA-6) induces transcription of [this gene product] [ExTRI, GEREDB, PAZAR, TFactS, DoRothEA confidence D; PMID 11585914, 9832509]
Nr2f2 (COUP transcription factor 2) represses transcription of [this gene product] [ExTRI, TFactS, TFe, TRRD, DoRothEA confidence A; PMID 11981036, 18474611]
Nr3c1 induces transcription of [this gene product] [NTNU.Curated, SIGNOR; PMID 17978169, 24399729]
Rxra represses transcription of [this gene product] [ENCODE-proximal, ExTRI, GEREDB, NTNU.Curated, TRRUST, DoRothEA confidence D; PMID 10744771, 11027556]
Tp53 (Cellular tumor antigen p53) represses transcription of [this gene product] [DoRothEA-A, ExTRI, GEREDB, HTRI, HTRIdb, TRRUST, DoRothEA confidence A; PMID 11818510, 16895524]
A6JFJ9 induces transcription of [this gene product] [TRRUST, DoRothEA confidence D; PMID 22068426]
Foxa1 induces transcription of [this gene product] [ARACNe-GTEx, ENCODE-proximal, ExTRI, GEREDB, NTNU.Curated, PAZAR, DoRothEA confidence D; PMID 9685261]
Hhex induces transcription of [this gene product] [ReMap, TRRUST, DoRothEA confidence A; PMID 22068426]
Rara induces transcription of [this gene product] [RegNetwork, TRED, TRRUST, DoRothEA confidence A; PMID 11585914]
Rbpj represses transcription of [this gene product] [TFactS; PMID 15226394]
Rela represses transcription of [this gene product] [NTNU.Curated; PMID 22301786]
Srebf2 represses transcription of [this gene product] [ExTRI, NTNU.Curated, TRRUST, DoRothEA confidence D; PMID 19179483]
Transcription factors without a cited paper, each regulates transcription of [this gene product]: Hnf4g [ENCODE-proximal, KEGG]; Pdx1 [JASPAR, KEGG, DoRothEA confidence C]
Binding partners, no direction known: A0A8I5ZJM1 [HPRD, SPIKE; PMID 11741883]; A0A8I6APA0 [HINT, HPRD, SPIKE; PMID 14982928, 9812974]; A0A8I6ASC5 [HPRD, SPIKE; PMID 11916906]; A6HEE0 [IntAct, SPIKE; PMID 17353931, 17145710]; A6JIQ4 [Cui2007, Wang]; A6KI36 [HINT, HPRD, Lit-BM-17; PMID 18552123, 21292004, 15604093]; Cited2 [Lit-BM-17, SPIKE; PMID 17932483]; Crebbp [BioGRID, Cui2007, HINT, HPRD, SPIKE, Wang; PMID 10085149, 10882110, 18552123, 9434765, 16713569]; [this gene product] [BioGRID, HINT, HPRD, NetPath; PMID 12110948, 18829458, 23485969, 31362984, 15604093, 9795230, 12631740]; Med1 [HINT, HPRD, SPIKE; PMID 12089346, 12101254]; Med14 [HPRD, SPIKE; PMID 12101254, 12089346]; Ncoa2 [HINT, HPRD, SPIKE; PMID 23485969, 9812974]; Nr2f1 [HPRD, SPIKE; PMID 10652338, 10574924]; Ppargc1a [BioGRID, HINT, HPRD, IntAct, Lit-BM-17; PMID 20926756, 22009745, 22155889, 15322103, 15331348, 18552123, 19846556, 15744310, 15826954, 17636037]; Ppargc1b [HPRD, SPIKE; PMID 11733490]; Smad3 [Cui2007, HPRD, NetPath, SPIKE, Wang; PMID 10995777, 12631740]; Smad4 [Cui2007, HPRD, NetPath, SPIKE, Wang; PMID 10995777, 12631740]; Sp1 [BioGRID, HPRD, SPIKE; PMID 15651981, 38375778, 19115260, 16713569]; Srebf2 [HINT, HPRD, SPIKE; PMID 12855700, 20926756, 16713569, 19179483]; Tp53 [BioGRID, HINT, HPRD, IntAct, SPIKE; PMID 11818510, 33961781, 16713569, 16895524]; Ube2i [BioGRID, HINT, HPRD, Lit-BM-17; PMID 22505616, 15604093]

Target: Hnf4a
Identifier: A0A8I5Y9R8